# Secondary metabolism > terpenoids > mevalonate pathway > mevalonate diphosphate decarboxylase

Organism: Acer truncatum
Source: MapMan bin assignment (PLAZA 5.0)

Genes assigned to this bin (2):
- Atru.chr12.1012
- Atru.chr5.1129

Identifier: 9.1.1.6
Parent bin: Secondary metabolism > terpenoids > mevalonate pathway
